Organism: Phyllostachys edulis
Source: MapMan bin assignment (PLAZA 5.0)

Genes assigned to this bin (4):
PH02Gene02213, PH02Gene20510, PH02Gene10057, PH02Gene00850

MapMan bin: Photosynthesis > calvin cycle > glyceraldehyde 3-phosphate dehydrogenase
Identifier: 1.2.3
Parent bin: Photosynthesis > calvin cycle
